Organism: Cucumis sativus
Source: MapMan bin assignment (MapMan store resource 536)

Genes assigned to this bin (1):
- csav3_5g029010

MapMan bin: Coenzyme metabolism > FMN/FAD biosynthesis > FAD synthetase (RibF)
Identifier: 7.10.11
Parent bin: Coenzyme metabolism > FMN/FAD biosynthesis
